Pyrimidine metabolism - Mycobacterium adipatum
KEGG pathway madi00240
Organism: Mycobacterium adipatum (Prokaryotes > Bacteria > Actinomycetota > Mycobacterium)
Derived from the reference map by orthology, which does not show that the pathway is active here.
Class: Metabolism > Nucleotide metabolism

Pyrimidine deoxyribonucleotide biosynthesis, UDP => dTTP (module M00938, complete in this genome):
(1) UDP => dUDP. dUDP + Thioredoxin disulfide + H2O <=> Thioredoxin + UDP (R02018, EC 1.17.4.1). Catalysed by ribonucleoside-diphosphate reductase alpha chain: A7U43_20865; ribonucleoside-diphosphate reductase beta chain: A7U43_20805.
(2) dUDP <=> dUTP. ATP + dUDP <=> ADP + dUTP (R02331, EC 2.7.4.6). Catalysed by nucleoside-diphosphate kinase: A7U43_12285.
(3) dUTP => dUMP. dUTP + H2O <=> dUMP + Diphosphate (R02100, EC 3.6.1.23). Catalysed by dUTP diphosphatase: A7U43_18610.
(4) dUMP => dTMP. dUMP + 5,10-Methylenetetrahydrofolate <=> Dihydrofolate + dTMP (R02101, EC 2.1.1.45). Catalysed by thymidylate synthase: A7U43_18980.
(5) dTMP => dTDP. ATP + dTMP <=> ADP + dTDP (R02094, EC 2.7.4.9). Catalysed by dTMP kinase: A7U43_22985.
(6) dTDP <=> dTTP. ATP + dTDP <=> ADP + dTTP (R02093, EC 2.7.4.6). Catalysed by nucleoside-diphosphate kinase: A7U43_12285.

Pyrimidine ribonucleotide biosynthesis, UMP => UDP/UTP,CDP/CTP (module M00052, complete in this genome):
(1) UMP <=> UDP. ATP + UMP <=> ADP + UDP (R00158, EC 2.7.4.22). Catalysed by uridylate kinase: A7U43_19760.
(2) UDP <=> UTP. ATP + UDP <=> ADP + UTP (R00156, EC 2.7.4.6). Catalysed by nucleoside-diphosphate kinase: A7U43_12285.
(3) UTP => CTP. ATP + UTP + Ammonia <=> ADP + Orthophosphate + CTP (R00571, EC 6.3.4.2). Catalysed by CTP synthase: A7U43_14585. Alternatively: ATP + UTP + L-Glutamine + H2O <=> ADP + Orthophosphate + CTP + L-Glutamate (R00573, EC 6.3.4.2). Catalysed by CTP synthase: A7U43_14585.
(4) CTP <=> CDP. ATP + CDP <=> ADP + CTP (R00570, EC 2.7.4.6). Catalysed by nucleoside-diphosphate kinase: A7U43_12285.

Deoxyribonucleotide biosynthesis, ADP/GDP/CDP/UDP => dATP/dGTP/dCTP/dUTP (module M00053, complete in this genome):
(1) ADP => dADP. dADP + Thioredoxin disulfide + H2O <=> Thioredoxin + ADP (R02017, EC 1.17.4.1). Catalysed by ribonucleoside-diphosphate reductase alpha chain: A7U43_20865; ribonucleoside-diphosphate reductase beta chain: A7U43_20805.
(2) dADP => dATP. ATP + dADP <=> ADP + dATP (R01137, EC 2.7.4.6). Catalysed by nucleoside-diphosphate kinase: A7U43_12285.
(3) New starting compound: GDP => dGDP. dGDP + Thioredoxin disulfide + H2O <=> GDP + Thioredoxin (R02019, EC 1.17.4.1). Catalysed by ribonucleoside-diphosphate reductase alpha chain: A7U43_20865; ribonucleoside-diphosphate reductase beta chain: A7U43_20805.
(4) dGDP => dGTP. ATP + dGDP <=> ADP + dGTP (R01857, EC 2.7.4.6). Catalysed by nucleoside-diphosphate kinase: A7U43_12285.
(5) New starting compound: CDP => dCDP. dCDP + Thioredoxin disulfide + H2O <=> Thioredoxin + CDP (R02024, EC 1.17.4.1). Catalysed by ribonucleoside-diphosphate reductase alpha chain: A7U43_20865; ribonucleoside-diphosphate reductase beta chain: A7U43_20805.
(6) dCDP <=> dCTP. ATP + dCDP <=> ADP + dCTP (R02326, EC 2.7.4.6). Catalysed by nucleoside-diphosphate kinase: A7U43_12285.
(7) New starting compound: UDP => dUDP. Reaction R02018 (A7U43_20865, A7U43_20805), as in step 1 of module M00938.
(8) dUDP <=> dUTP. Reaction R02331 (A7U43_12285), as in step 2 of module M00938.

De novo pyrimidine biosynthesis, glutamine (+ PRPP) => UMP (module M00051, partly present):
(1) L-Glutamine => Carbamoyl phosphate. 2 ATP + L-Glutamine + HCO3- + H2O <=> 2 ADP + Orthophosphate + L-Glutamate + Carbamoyl phosphate (R00575, EC 6.3.5.5). Catalysed by carbamoyl-phosphate synthase large subunit: A7U43_17785; carbamoyl-phosphate synthase small subunit: A7U43_17790.
(2) Carbamoyl phosphate => N-Carbamoyl-L-aspartate. Carbamoyl phosphate + L-Aspartate <=> Orthophosphate + N-Carbamoyl-L-aspartate (R01397, EC 2.1.3.2). Catalysed by aspartate carbamoyltransferase catalytic subunit: A7U43_17805.
(3) N-Carbamoyl-L-aspartate <=> (S)-Dihydroorotate. (S)-Dihydroorotate + H2O <=> N-Carbamoyl-L-aspartate (R01993, EC 3.5.2.3). Catalysed by dihydroorotase: pyrC (A7U43_17800).
(4) (S)-Dihydroorotate <=> Orotate. (S)-Dihydroorotate + Quinone <=> Orotate + Hydroquinone (R01868, EC 1.3.5.2). Catalysed by dihydroorotate dehydrogenase: A7U43_16875.
(5) Orotate + 5-Phospho-alpha-D-ribose 1-diphosphate <=> Orotidine 5'-phosphate. Orotidine 5'-phosphate + Diphosphate <=> Orotate + 5-Phospho-alpha-D-ribose 1-diphosphate (R01870, EC 2.4.2.10). Catalysed by orotate phosphoribosyltransferase: A7U43_04390.
(6) Orotidine 5'-phosphate => UMP. Orotidine 5'-phosphate <=> UMP + CO2 (R00965, EC 4.1.1.23). Catalysed by orotidine-5'-phosphate decarboxylase: A7U43_17780.

Further reactions:
* Uracil => UMP. UMP + Diphosphate <=> Uracil + 5-Phospho-alpha-D-ribose 1-diphosphate (R00966, EC 2.4.2.9). Catalysed by uracil phosphoribosyltransferase: A7U43_08805, A7U43_23565; pyrimidine operon attenuation protein / uracil phosphoribosyltransferase: A7U43_17810.
* UMP => Uridine. UMP + H2O <=> Uridine + Orthophosphate (R00963, EC 3.1.3.5). Catalysed by 5'-nucleotidase: A7U43_16095.
* Uridine <=> Uracil. Uridine + Orthophosphate <=> Uracil + alpha-D-Ribose 1-phosphate (R01876, EC 2.4.2.2). Catalysed by purine/pyrimidine-nucleoside phosphorylase: A7U43_26020.
* dUMP => dUDP. ATP + dUMP <=> ADP + dUDP (R02098, EC 2.7.4.9). Catalysed by dTMP kinase: A7U43_22985.
* dUMP => Deoxyuridine. dUMP + H2O <=> Deoxyuridine + Orthophosphate (R02102, EC 3.1.3.5). Catalysed by 5'-nucleotidase: A7U43_16095.
* Deoxyuridine <=> Uracil. Deoxyuridine + Orthophosphate <=> Uracil + 2-Deoxy-D-ribose 1-phosphate (R02484, EC 2.4.2.4). Catalysed by thymidine phosphorylase: A7U43_23595.
* dTMP => Thymidine. dTMP + H2O <=> Thymidine + Orthophosphate (R01569, EC 3.1.3.5). Catalysed by 5'-nucleotidase: A7U43_16095.
* Thymidine <=> Thymine + 2-Deoxy-D-ribose 1-phosphate. Thymidine + Orthophosphate <=> Thymine + 2-Deoxy-D-ribose 1-phosphate (R01570, EC 2.4.2.2, 2.4.2.4). Catalysed by thymidine phosphorylase: A7U43_23595; purine/pyrimidine-nucleoside phosphorylase: A7U43_26020.
* dTTP => dTMP. dTTP + H2O <=> dTMP + Diphosphate (R11323, EC 3.6.1.9, 3.6.1.-). Catalysed by nucleoside triphosphate diphosphatase: A7U43_24005; nucleoside triphosphate pyrophosphatase: A7U43_23230.
* UTP => UMP. UTP + H2O <=> UMP + Diphosphate (R00662, EC 3.6.1.9, 3.6.1.-). Catalysed by nucleoside triphosphate diphosphatase: A7U43_24005; nucleoside triphosphate pyrophosphatase: A7U43_23230.
* CTP => CMP. CTP + H2O <=> CMP + Diphosphate (R00515, EC 3.6.1.9, 3.6.1.-). Catalysed by nucleoside triphosphate diphosphatase: A7U43_24005; nucleoside triphosphate pyrophosphatase: A7U43_23230.
* Cytosine => Uracil. Cytosine + H2O <=> Uracil + Ammonia (R00974, EC 3.5.4.1). Catalysed by cytosine/creatinine deaminase: A7U43_11910.
* Cytosine <=> Cytidine. Cytidine + Orthophosphate <=> Cytosine + alpha-D-Ribose 1-phosphate (R02296, EC 2.4.2.2). Catalysed by purine/pyrimidine-nucleoside phosphorylase: A7U43_26020.
* CMP => Cytidine. CMP + H2O <=> Cytidine + Orthophosphate (R00511, EC 3.1.3.5). Catalysed by 5'-nucleotidase: A7U43_16095.
* CMP <=> CDP. ATP + CMP <=> ADP + CDP (R00512, EC 2.7.4.25). Catalysed by CMP/dCMP kinase: A7U43_14625.
* dCMP => Deoxycytidine. dCMP + H2O <=> Deoxycytidine + Orthophosphate (R01664, EC 3.1.3.5). Catalysed by 5'-nucleotidase: A7U43_16095.
* dCMP <=> dCDP. ATP + dCMP <=> ADP + dCDP (R01665, EC 2.7.4.25). Catalysed by CMP/dCMP kinase: A7U43_14625.
* 2'-Deoxy-5-hydroxymethylcytidine-5'-diphosphate => 2'-Deoxy-5-hydroxymethylcytidine-5'-triphosphate. 2'-Deoxy-5-hydroxymethylcytidine-5'-diphosphate + ATP <=> 2'-Deoxy-5-hydroxymethylcytidine-5'-triphosphate + ADP (R00139, EC 2.7.4.6). Catalysed by nucleoside-diphosphate kinase: A7U43_12285.
* Deoxycytidine => Deoxyuridine. Deoxycytidine + H2O <=> Deoxyuridine + Ammonia (R02485, EC 3.5.4.5). Catalysed by cytidine deaminase: A7U43_23600.
* dCTP => dUTP. dCTP + H2O <=> dUTP + Ammonia (R02325, EC 3.5.4.13). Catalysed by dCTP deaminase: A7U43_00055, A7U43_27590.
* Cytidine => Uridine. Cytidine + H2O <=> Uridine + Ammonia (R01878, EC 3.5.4.5). Catalysed by cytidine deaminase: A7U43_23600.
* 5-Methylcytosine => Thymine. 5-Methylcytosine + H2O <=> Thymine + Ammonia (R01411, EC 3.5.4.1). Catalysed by cytosine/creatinine deaminase: A7U43_11910.

Compounds on the reference map, across all species:
UDP; DNA; RNA; CMP; CTP; L-Glutamine; UTP; Urea; beta-Alanine; UMP; Uracil; CDP; 5-Phospho-alpha-D-ribose 1-diphosphate; Carbamoyl phosphate; Thymine; Thymidine; 3-Oxopropanoate; dCMP; Orotate; Uridine; (S)-Dihydroorotate; dTDP; dTMP; dUMP; Cytosine; Malonate; 5,6-Dihydrouracil; N-Carbamoyl-L-aspartate; dCTP; dTTP; dUTP; Cytidine; Deoxyuridine; 2-Deoxy-D-ribose 1-phosphate; dCDP; Barbiturate; Deoxycytidine; 3',5'-Cyclic CMP; 3-Hydroxypropanoate; Orotidine 5'-phosphate; Pseudouridine 5'-phosphate; (R)-3-Amino-2-methylpropanoate; dUDP; 3'-UMP; Carbamate; Pseudouridine; Methylmalonate; 2',3'-Cyclic CMP; 2',3'-Cyclic UMP; 5-Methylcytosine; 3-Ureidopropionate; 5-Hydroxymethyldeoxycytidylate; 5-Methylbarbiturate; 3'-CMP; P1,P4-Bis(5'-uridyl) tetraphosphate; 2'-Deoxy-5-hydroxymethylcytidine-5'-diphosphate; 2'-Deoxy-5-hydroxymethylcytidine-5'-triphosphate; 3-Oxo-3-ureidopropanoate; (Z)-3-Ureidoacrylate peracid; (Z)-3-Peroxyaminoacrylate; Aminoacrylate; Ureidoacrylate; 3-Oxo-3-ureidoisobutyrate; (R)-5,6-Dihydrothymine; (R)-3-Ureidoisobutyrate; 3',5'-Cyclic UMP

Modules complete in this genome:
* Pyrimidine ribonucleotide biosynthesis, UMP => UDP/UTP,CDP/CTP (M00052)
* Deoxyribonucleotide biosynthesis, ADP/GDP/CDP/UDP => dATP/dGTP/dCTP/dUTP (M00053)
* Pyrimidine deoxyribonucleotide biosynthesis, UDP => dTTP (M00938)

Related pathways:
* Pentose phosphate pathway; Arginine biosynthesis; Alanine, aspartate and glutamate metabolism; Valine, leucine and isoleucine degradation; beta-Alanine metabolism
